# Sphingolipid metabolism - Aquipseudomonas campi
KEGG pathway pcam00600
Organism: Aquipseudomonas campi (Prokaryotes > Bacteria > other Gammaproteobacteria > Aquipseudomonas)
Projected from a reference pathway through KEGG orthologs, so not all of it need apply to this organism.
Class: Metabolism > Lipid metabolism

## Reactions
* N-Acylsphingosine => Sphingosine. N-Acylsphingosine + H2O <=> Fatty acid + Sphingosine (R01494, EC 3.5.1.23). Catalysed by neutral ceramidase: HNE05_00590.
* Dihydroceramide => Sphinganine. Dihydroceramide + H2O <=> Fatty acid + Sphinganine (R06518, EC 3.5.1.23). Catalysed by neutral ceramidase: HNE05_00590.
* Phytoceramide => Phytosphingosine. Phytoceramide + H2O <=> Fatty acid + Phytosphingosine (R06528, EC 3.5.1.23). Catalysed by neutral ceramidase: HNE05_00590.
